Riboflavin/FAD biosynthesis in Lichenihabitans psoromatis PAMC 29148

Genome GCF_004323635.1 (Alphaproteobacteria); 8 of 12 orthologous groups present.

- ribA, GTP cyclohydrolase II (COG0807; EC 3.5.4.25): EY713_RS08030 (WP_131114330.1, 369 aa)
- ArfB, 2-amino-5-formylamino-6-ribosylaminopyrimidin-4-one 5'-monophosphate deformylase (COG1402; EC 3.5.1.102): EY713_RS02790 (WP_131113459.1, 264 aa), EY713_RS03470 (WP_131113579.1, 233 aa), EY713_RS19720 (WP_131118415.1, 279 aa)
- RibD1, Diaminohydroxyphosphoribosylaminopyrimidine deaminase (COG0117; EC 3.5.4.26): EY713_RS17235 (WP_131117176.1, 364 aa)
- RibD2, 5-amino-6-(5-phosphoribosylamino)uracil reductase (COG1985; EC 1.1.1.193): EY713_RS17235 (WP_131117176.1, 364 aa)
- RibB, 3,4-dihydroxy-2-butanone 4-phosphate synthase (COG0108; EC 4.1.99.12): EY713_RS08030 (WP_131114330.1, 369 aa)
- RibE, 6,7-dimethyl-8-ribityllumazine synthase (COG0054; EC 2.5.1.78): EY713_RS17225 (WP_131119886.1, 163 aa)
- RibC, Riboflavin synthase (COG0307; EC 2.5.1.9): EY713_RS17230 (WP_131117173.1, 203 aa)
- RibF1, FAD synthase (COG0196; EC 2.7.7.2): EY713_RS14665 (WP_245572735.1, 350 aa)
Not found in this genome: gch3 (COG2429), RibCA (COG1731), RifK (COG1339), RibL (COG0615)
